Molybdopterin biosynthesis in Prauserella marina

Class: Cofactor biosynthesis. Proteins placed by automatic annotation (unreviewed entries).

Member: molybdopterin molybdotransferase (EC 2.10.1.1). Genes: SAMN05421630_104467 (A0A222VWA6), SAMN05421630_104297 (A0A222VWF9)
  adenylyl-molybdopterin + molybdate = Mo-molybdopterin + AMP + H(+) [RHEA:35047]
Member: GTP 3',8-cyclase (EC 4.1.99.22). Genes: moaA (SAMN05421630_104332, A0A1G6QBA9), moaA (SAMN05421630_107215, A0A222W0G0)
  GTP + AH2 + S-adenosyl-L-methionine = (8S)-3',8-cyclo-7,8-dihydroguanosine 5'-triphosphate + 5'-deoxyadenosine + L-methionine + A + H(+) [RHEA:49576]
Member: cyclic pyranopterin monophosphate synthase (EC 4.6.1.17). Genes: moaC (SAMN05421630_104328, A0A222VWA9)
  (8S)-3',8-cyclo-7,8-dihydroguanosine 5'-triphosphate = cyclic pyranopterin phosphate + diphosphate [RHEA:49580]
Other members. Genes: SAMN05421630_104329 (A0A222VWD0)
